Organism: Tractidigestivibacter scatoligenes. Proteins placed by automatic annotation (unreviewed entries).

Sub-pathway: UDP-N-acetyl-alpha-D-glucosamine from N-acetyl-alpha-D-glucosamine 1-phosphate
Step 1 of 1: UDP-N-acetylglucosamine diphosphorylase (EC 2.7.7.23); glucosamine-1-phosphate N-acetyltransferase (EC 2.3.1.157). Genes: glmU (AUL39_01810, A0A100YWQ4)
  N-acetyl-alpha-D-glucosamine 1-phosphate + UTP + H(+) = UDP-N-acetyl-alpha-D-glucosamine + diphosphate [RHEA:13509]
  alpha-D-glucosamine 1-phosphate + acetyl-CoA = N-acetyl-alpha-D-glucosamine 1-phosphate + CoA + H(+) [RHEA:13725]

Pathway: UDP-N-acetyl-alpha-D-glucosamine biosynthesis (nucleotide-sugar biosynthesis) in Tractidigestivibacter scatoligenes.
